Photosynthesis > photophosphorylation > photosystem I > LHC-I complex
Prasinoderma coloniale, MapMan bin assignment (PLAZA 5.0)

Identifier: 1.1.4.1
Parent bin: Photosynthesis > photophosphorylation > photosystem I
Child terms with annotated genes: Photosynthesis > photophosphorylation > photosystem I > LHC-I complex > component LHCa3 (1)

Photosynthesis > photophosphorylation > photosystem I > LHC-I complex > component LHCa3 (1):
- PRCOL_00003242
